L-cysteine biosynthesis in Sphingomonas xanthus

Class: Amino-acid biosynthesis. Proteins placed by automatic annotation (unreviewed entries).

Sub-pathway: L-cysteine from L-serine
Step 2 of 2: cysteine synthase (EC 2.5.1.47). Genes: cysK (FMM02_09205, A0A516IT70)
  O-acetyl-L-serine + hydrogen sulfide = L-cysteine + acetate [RHEA:14829]
